Naphthalene degradation - Caminicella sporogenes
KEGG pathway cspo00626
Organism: Caminicella sporogenes (Prokaryotes > Bacteria > Clostridia > Caminicella)
Genes are placed on KEGG's reference pathway by orthology. The organism may not use every step.
Class: Metabolism > Xenobiotics biodegradation and metabolism

## Reactions
* 1-Hydroxymethylnaphthalene => 1-Naphthaldehyde. 1-Hydroxymethylnaphthalene + NAD+ <=> 1-Naphthaldehyde + NADH + H+ (R06917, EC 1.1.1.1). Catalysed by acetaldehyde dehydrogenase / alcohol dehydrogenase: adhE (QNI18_06700).
* (2-Naphthyl)methanol => 2-Naphthaldehyde. (2-Naphthyl)methanol + NAD+ <=> 2-Naphthaldehyde + NADH + H+ (R06927, EC 1.1.1.1). Catalysed by acetaldehyde dehydrogenase / alcohol dehydrogenase: adhE.
